Betalain biosynthesis - Sciurus vulgaris (Eurasian red squirrel)
KEGG pathway svul00965
Organism: Sciurus vulgaris (Eurasian red squirrel)
Derived from the reference map by orthology, which does not show that the pathway is active here.
Only part of this genome's gene assignments is listed here.
Class: Metabolism > Biosynthesis of other secondary metabolites

[Reactions]
  Dopamine => 3-Methoxytyramine. S-Adenosyl-L-methionine + Dopamine <=> S-Adenosyl-L-homocysteine + 3-Methoxytyramine (R04301, EC 2.1.1.6). Catalysed by catechol O-methyltransferase: ACX6B4_002996 (306640564), COMT (306668631).
